A KEGG organism pathway
Organism: Porphyromonas gingivalis TDC60 (Prokaryotes > Bacteria > Bacteroidota > Porphyromonas)
The steps and any description are KEGG's general ones. This genome's genes are matched to them by orthology.

Reactions:
L-Tryptophan => Indole. L-Tryptophan + H2O <=> Indole + Pyruvate + Ammonia (R00673, EC 4.1.99.1). Catalysed by tryptophanase: tnaA (PGTDC60_2059).
2-Oxoadipate => Glutaryl-CoA. 2-Oxoadipate + CoA + NAD+ <=> Glutaryl-CoA + CO2 + NADH + H+ (R01933, EC 1.2.1.-). Catalysed by dihydrolipoyl dehydrogenase: pdhD (PGTDC60_1921).

The pathway described above: Tryptophan metabolism - Porphyromonas gingivalis TDC60
KEGG pathway pgt00380
Class: Metabolism > Amino acid metabolism
